Trehalose biosynthesis in Thermomicrobium roseum DSM 5159

Class: Glycan biosynthesis. Proteins placed by automatic annotation (unreviewed entries).

Member: trehalose-phosphatase (EC 3.1.3.12). Genes: otsB (trd_0884, B9KZG5)
  alpha,alpha-trehalose 6-phosphate + H2O = alpha,alpha-trehalose + phosphate [RHEA:23420]
